EMBL GEMs Paraburkholderia rhizoxinica HKI 454: Murein Recycling
Organism: Paraburkholderia rhizoxinica HKI 454
29 reactions and 16 genes.
The model file names no subsystems; reactions are grouped by the subsystem or pathway that their identifiers have in BiGG, VMH, KEGG or MetaCyc, so a group may be only a fragment of its pathway.

reaction | equation | compartment | EC | gene rule | PMID
Murein D,D-endopeptidase (murein5px4p) (periplasm) | H2O + Two disacharide linked murein units, pentapeptide crosslinked tetrapeptide (A2pm->D-ala) (middle of chain) → Two linked disacharide pentapeptide and tetrapeptide murein units (uncrosslinked, middle of chain) | periplasm | - | WP_041753686.1 or WP_083813464.1 | -
Murein D,D-endopeptidase (murein4px4px4p) (periplasm) | H2O + Three disacharide linked murein units (tetrapeptide crosslinked tetrapeptide (A2pm->D-ala) & tetrapeptide corsslinked tetrapeptide (A2pm->D-ala)) (middle of chain) → Three disacharide linked murein units (tetrapeptide crosslinked tetrapeptide (A2pm->D-ala), one uncrosslinked tetrapaptide) (middle of chain) | periplasm | - | WP_041753686.1 or WP_083813464.1 | -
Murein lytic transglycosylase (murein4px4p4p) (periplasm) | Three disacharide linked murein units (tetrapeptide crosslinked tetrapeptide (A2pm->D-ala), one uncrosslinked tetrapaptide) (middle of chain) → N-Acetyl-D-glucosamine(anhydrous)N-Acetylmuramyl-tetrapeptide + Two disacharide linked murein units, tetrapeptide corsslinked tetrapeptide (A2pm->D-ala) (middle of chain) | periplasm | - | WP_013434600.1 or WP_013436058.1 or WP_013436524.1 or WP_083813424.1 or WP_083813500.1 | -
N-Acetyl-D-glucosamine(anhydrous)N-Acetylmuramyl-tetrapeptide amidase (periplasm) | N-Acetyl-D-glucosamine(anhydrous)N-Acetylmuramyl-tetrapeptide + H2O → L-alanine-D-glutamate-meso-2,6-diaminoheptanedioate-D-alanine + N-Acetyl-D-glucosamine(anhydrous)N-Acetylmuramic acid | periplasm | - | WP_041753044.1 | -
Tetrapeptide L,D-carboxypeptidase (periplasm) | L-alanine-D-glutamate-meso-2,6-diaminoheptanedioate-D-alanine + H2O → L-alanine-D-glutamate-meso-2,6-diaminoheptanedioate + D-Alanine | periplasm | - | - | -
GlcNAc-anhMurNAc transport in via proton symport (periplasm) | N-Acetyl-D-glucosamine(anhydrous)N-Acetylmuramic acid [periplasm] + H+ [periplasm] → N-Acetyl-D-glucosamine(anhydrous)N-Acetylmuramic acid [cytosol] + H+ [cytosol] | several | - | WP_041753923.1 | -
N-Acetyl-D-glucosamine(anhydrous)N-Acetylmuramyl beta -1,4-N-acetylglucosaminidase | N-Acetyl-D-glucosamine(anhydrous)N-Acetylmuramic acid + H2O → N-Acetyl-D-glucosamine + 1,6-anhydrous-N-Acetylmuramate | cytosol | - | WP_041754099.1 | -
N-acetylglucosamine kinase | N-Acetyl-D-glucosamine + ATP → N-Acetyl-D-glucosamine 6-phosphate + ADP + H+ | cytosol | 2.7.1.59 | - | -
1,6-anhydrous-N-Acetylmuramate kinase | 1,6-anhydrous-N-Acetylmuramate + ATP + H2O → N-acetylmuramate 6-phosphate + ADP + H+ | cytosol | - | - | -
GlcNAc-anhMurNAc tetrapeptide transport in via proton symport (periplasm) | N-Acetyl-D-glucosamine(anhydrous)N-Acetylmuramyl-tetrapeptide [periplasm] + H+ [periplasm] → N-Acetyl-D-glucosamine(anhydrous)N-Acetylmuramyl-tetrapeptide [cytosol] + H+ [cytosol] | several | - | WP_041753923.1 | -
N-Acetyl-D-glucosamine(anhydrous)N-Acetylmuramyl-tetrapeptide amidase | N-Acetyl-D-glucosamine(anhydrous)N-Acetylmuramyl-tetrapeptide + H2O → L-alanine-D-glutamate-meso-2,6-diaminoheptanedioate-D-alanine + N-Acetyl-D-glucosamine(anhydrous)N-Acetylmuramic acid | cytosol | - | WP_013434111.1 | -
Tetrapeptide L,D-carboxypeptidase | L-alanine-D-glutamate-meso-2,6-diaminoheptanedioate-D-alanine + H2O → L-alanine-D-glutamate-meso-2,6-diaminoheptanedioate + D-Alanine | cytosol | - | WP_041753644.1 | -
UDP-N-acetylmuramate:L-alanyl-gamma-D-glutamyl-meso-diaminopimelate ligase | L-alanine-D-glutamate-meso-2,6-diaminoheptanedioate + ATP + UDP-N-acetylmuramate → ADP + H+ + Phosphate + UDP-N-acetylmuramoyl-L-alanyl-D-gamma-glutamyl-meso-2,6-diaminopimelate | cytosol | - | WP_013434128.1 | -
UDP-N-acetylmuramate:L-alanyl-gamma-D-glutamyl-meso-diaminopimelate-D-alanine ligase | L-alanine-D-glutamate-meso-2,6-diaminoheptanedioate-D-alanine + ATP + UDP-N-acetylmuramate → ADP + H+ + Phosphate + UDP-N-acetylmuramoyl-L-alanyl-D-gamma-glutamyl-meso-2,6-diaminopimelate-D-alanine | cytosol | - | WP_013434128.1 | -
UDP-N-acetylmuramoyl-L-alanyl-D-gamma-glutamyl-meso-2,6-diaminopimelate-D-alanine L,D-carboxypeptidase | H2O + UDP-N-acetylmuramoyl-L-alanyl-D-gamma-glutamyl-meso-2,6-diaminopimelate-D-alanine → D-Alanine + UDP-N-acetylmuramoyl-L-alanyl-D-gamma-glutamyl-meso-2,6-diaminopimelate | cytosol | - | WP_041753644.1 | -
N-Acetyl-D-glucosamine(anhydrous)N-Acetylmuramyl-tetrapeptide L,D-carboxypeptidase | N-Acetyl-D-glucosamine(anhydrous)N-Acetylmuramyl-tetrapeptide + H2O → D-Alanine + N-Acetyl-D-glucosamine(anhydrous)N-Acetylmuramyl-tripeptide | cytosol | - | WP_041753644.1 | -
N-Acetyl-D-glucosamine(anhydrous)N-Acetylmuramyl-tripeptide amidase | N-Acetyl-D-glucosamine(anhydrous)N-Acetylmuramyl-tripeptide + H2O → L-alanine-D-glutamate-meso-2,6-diaminoheptanedioate + N-Acetyl-D-glucosamine(anhydrous)N-Acetylmuramic acid | cytosol | - | WP_013434111.1 | -
N-Acetyl-D-glucosamine(anhydrous)N-Acetylmuramyl-tripeptide beta -1,4-N-acetylglucosaminidase | N-Acetyl-D-glucosamine(anhydrous)N-Acetylmuramyl-tripeptide + H2O → N-Acetyl-D-glucosamine + 1,6-anhydrous-N-Acetylmuramyl-tripeptide | cytosol | - | WP_041754099.1 | -
Anhydrous-N-Acetylmuramyl-tripeptide amidase | 1,6-anhydrous-N-Acetylmuramyl-tripeptide + H2O → L-alanine-D-glutamate-meso-2,6-diaminoheptanedioate + 1,6-anhydrous-N-Acetylmuramate | cytosol | - | WP_013434111.1 | -
N-Acetyl-D-glucosamine(anhydrous)N-Acetylmuramyl-tetrapeptide beta -1,4-N-acetylglucosaminidase | N-Acetyl-D-glucosamine(anhydrous)N-Acetylmuramyl-tetrapeptide + H2O → N-Acetyl-D-glucosamine + 1,6-anhydrous-N-Acetylmuramyl-tetrapeptide | cytosol | - | WP_041754099.1 | -
Anhydrous-N-Acetylmuramyl-tetrapeptide amidase | 1,6-anhydrous-N-Acetylmuramyl-tetrapeptide + H2O → L-alanine-D-glutamate-meso-2,6-diaminoheptanedioate-D-alanine + 1,6-anhydrous-N-Acetylmuramate | cytosol | - | WP_013434111.1 | -
Anhydrous-N-Acetylmuramyl-tetrapeptide L,D-carboxypeptidase | 1,6-anhydrous-N-Acetylmuramyl-tetrapeptide + H2O → D-Alanine + 1,6-anhydrous-N-Acetylmuramyl-tripeptide | cytosol | - | WP_041753644.1 | -
Murein D,D-endopeptidase (murein4px4p) (periplasm) | H2O + Two disacharide linked murein units, tetrapeptide corsslinked tetrapeptide (A2pm->D-ala) (middle of chain) → Two linked disacharide tetrapeptide murein units (uncrosslinked, middle of chain) | periplasm | - | WP_041753686.1 or WP_083813464.1 | -
Murein lytic transglycosylase (murein4p4p) (periplasm) | Two linked disacharide tetrapeptide murein units (uncrosslinked, middle of chain) → 2 N-Acetyl-D-glucosamine(anhydrous)N-Acetylmuramyl-tetrapeptide | periplasm | - | WP_013434600.1 or WP_013436058.1 or WP_013436524.1 or WP_083813424.1 or WP_083813500.1 | -
Murein L,D-endopeptidase (murein5px3p) (periplasm) | H2O + Two disacharide linked murein units, pentapeptide corsslinked tripeptide (A2pm->A2pm) (middle of chain) → Two linked disacharide pentapeptide and tripeptide murein units (uncrosslinked, middle of chain) | periplasm | - | WP_013434533.1 or WP_013436176.1 or WP_049786418.1 | -
Murein lytic transglycosylase (murein4p3p) (periplasm) | Two linked disacharide tetrapeptide and tripeptide murein units (uncrosslinked, middle of chain) → N-Acetyl-D-glucosamine(anhydrous)N-Acetylmuramyl-tripeptide + N-Acetyl-D-glucosamine(anhydrous)N-Acetylmuramyl-tetrapeptide | periplasm | - | WP_013434600.1 or WP_013436058.1 or WP_013436524.1 or WP_083813424.1 or WP_083813500.1 | -
N-Acetyl-D-glucosamine(anhydrous)N-Acetylmuramyl-tripeptide amidase (periplasm) | N-Acetyl-D-glucosamine(anhydrous)N-Acetylmuramyl-tripeptide + H2O → L-alanine-D-glutamate-meso-2,6-diaminoheptanedioate + N-Acetyl-D-glucosamine(anhydrous)N-Acetylmuramic acid | periplasm | - | WP_041753044.1 | -
GlcNAc-anhMurNAc tripeptide transport in via proton symport (periplasm) | N-Acetyl-D-glucosamine(anhydrous)N-Acetylmuramyl-tripeptide [periplasm] + H+ [periplasm] → N-Acetyl-D-glucosamine(anhydrous)N-Acetylmuramyl-tripeptide [cytosol] + H+ [cytosol] | several | - | WP_041753923.1 | -
Murein lytic transglycosylase (murein3p3p) (periplasm) | Two linked disacharide tripeptide murein units (uncrosslinked, middle of chain) → 2 N-Acetyl-D-glucosamine(anhydrous)N-Acetylmuramyl-tripeptide | periplasm | - | WP_013434600.1 or WP_013436058.1 or WP_013436524.1 or WP_083813424.1 or WP_083813500.1 | -